Alanine, aspartate and glutamate metabolism - Rickettsia bellii RML369-C
KEGG pathway rbe00250
Organism: Rickettsia bellii RML369-C (Prokaryotes > Bacteria > Alphaproteobacteria > Rickettsia)
Genes are placed on KEGG's reference pathway by orthology. The organism may not use every step.
Class: Metabolism > Amino acid metabolism

## Reactions
* Succinate semialdehyde => Succinate. Succinate semialdehyde + NAD+ + H2O <=> Succinate + NADH + H+ (R00713, EC 1.2.1.16). Catalysed by succinate-semialdehyde dehydrogenase / glutarate-semialdehyde dehydrogenase: gabD (RBE_0336).
* Succinate semialdehyde => Succinate. Succinate semialdehyde + NADP+ + H2O <=> Succinate + NADPH + H+ (R00714, EC 1.2.1.16, 1.2.1.79). Catalysed by succinate-semialdehyde dehydrogenase / glutarate-semialdehyde dehydrogenase: gabD.
* L-Glutamate <=> Ammonia + 2-Oxoglutarate. L-Glutamate + NAD+ + H2O <=> 2-Oxoglutarate + Ammonia + NADH + H+ (R00243, EC 1.4.1.2). Catalysed by glutamate dehydrogenase: RBE_0038.
* L-Glutamate => L-Glutamine. ATP + L-Glutamate + Ammonia <=> ADP + Orthophosphate + L-Glutamine (R00253, EC 6.3.1.2). Catalysed by glutamine synthetase: glnA (RBE_0679).
* L-Aspartate <=> Oxaloacetate. L-Aspartate + 2-Oxoglutarate <=> Oxaloacetate + L-Glutamate (R00355, EC 2.6.1.1). Catalysed by aspartate aminotransferase: aatA (RBE_1333).

## Compounds on the reference map, across all species
Ammonia; Pyruvate; L-Glutamate; 2-Oxoglutarate; Oxaloacetate; L-Alanine; Succinate; L-Aspartate; L-Glutamine; Fumarate; L-Asparagine; Citrate; Carbamoyl phosphate; Succinate semialdehyde; 4-Aminobutanoate; D-Glucosamine 6-phosphate; D-Aspartate; N-Carbamoyl-L-aspartate; 2-Oxoglutaramate; N-Acetyl-L-aspartate; 2-Oxosuccinamate; 5-Phosphoribosylamine; N-(L-Arginino)succinate; N6-(1,2-Dicarboxyethyl)-AMP; (S)-1-Pyrroline-5-carboxylate; N-Acetylaspartylglutamate; beta-Citryl-L-glutamate; N-Acetylaspartylglutamylglutamate
